L-leucine degradation in Aspergillus sclerotialis

Class: Amino-acid degradation. Proteins placed by automatic annotation (unreviewed entries).

Sub-pathway: (S)-3-hydroxy-3-methylglutaryl-CoA from 3-isovaleryl-CoA
Step 2 of 3: methylcrotonoyl-CoA carboxylase (EC 6.4.1.4). Genes: PHISCL_08780 (A0A3A2Z717)
  3-methylbut-2-enoyl-CoA + hydrogencarbonate + ATP = 3-methyl-(2E)-glutaconyl-CoA + ADP + phosphate + H(+) [RHEA:13589]

Not placed at a step:
Member: propionyl-CoA carboxylase (EC 6.4.1.3). Genes: PHISCL_03571 (A0A3A2ZLR3)
  butanoyl-CoA + hydrogencarbonate + ATP = (2S)-ethylmalonyl-CoA + ADP + phosphate + H(+) [RHEA:59520]
  propanoyl-CoA + hydrogencarbonate + ATP = (S)-methylmalonyl-CoA + ADP + phosphate + H(+) [RHEA:23720]
